A KEGG organism pathway
Organism: Rhizosphaericola mali (Prokaryotes > Bacteria > Bacteroidota > Rhizosphaericola)
Derived from the reference map by orthology, which does not show that the pathway is active here.

Reaction sequence 1 (genes listed for only part of it)
Step 1: Triacylglycerol => 1,2-Diacyl-sn-glycerol. Triacylglycerol + H2O <=> 1,2-Diacyl-sn-glycerol + Fatty acid (R02250, EC 3.1.1.3). Catalysed by triacylglycerol lipase: E0W69_004310.
Step 2: 1,2-Diacyl-sn-glycerol => 1-Acylglycerol. 1,2-Diacyl-sn-glycerol + H2O <=> 1-Acylglycerol + Fatty acid (R02687, EC 3.1.1.3). Catalysed by triacylglycerol lipase: E0W69_004310.
Step 3: 1-Acylglycerol => Glycerol. Reaction R01351. No gene is listed for this step.

Further reactions
* 1-Acyl-sn-glycerol 3-phosphate => Phosphatidate. Phosphatidate + CoA <=> 1-Acyl-sn-glycerol 3-phosphate + Acyl-CoA (R02241, EC 2.3.1.51). Catalysed by 1-acyl-sn-glycerol-3-phosphate acyltransferase: E0W69_019945, E0W69_001740.
* Glycerol => sn-Glycerol 3-phosphate. ATP + Glycerol <=> ADP + sn-Glycerol 3-phosphate (R00847, EC 2.7.1.30). Catalysed by glycerol kinase: glpK (E0W69_018060).
* Acyl phosphate + sn-Glycerol 3-phosphate => 1-Acyl-sn-glycerol 3-phosphate. Acyl phosphate + sn-Glycerol 3-phosphate <=> 1-Acyl-sn-glycerol 3-phosphate + Orthophosphate (R12241, EC 2.3.1.275). Catalysed by acyl phosphate:glycerol-3-phosphate acyltransferase: plsY (E0W69_017780).
* 1,2-Diacyl-sn-glycerol => Phosphatidate. ATP + 1,2-Diacyl-sn-glycerol <=> ADP + Phosphatidate (R02240, EC 2.7.1.107). Catalysed by diacylglycerol kinase (ATP): E0W69_005810; diacylglycerol kinase (ATP): E0W69_018145.
* Digalactosyl-diacylglycerol => 1,2-Diacyl-3-beta-D-galactosyl-sn-glycerol. Digalactosyl-diacylglycerol + H2O <=> 1,2-Diacyl-3-beta-D-galactosyl-sn-glycerol + D-Galactose (R04470, EC 3.2.1.22). Catalysed by alpha-galactosidase: E0W69_014595.
* Glycerol <=> D-Glyceraldehyde. Glycerol + NADP+ <=> D-Glyceraldehyde + NADPH + H+ (R01041, EC 1.1.1.2). Catalysed by alcohol dehydrogenase (NADP+): E0W69_012550, E0W69_006970, E0W69_006995, E0W69_010395.
* Acyl-[acyl-carrier protein] => Acyl phosphate. Acyl-[acyl-carrier protein] + Orthophosphate <=> Acyl phosphate + Acyl-carrier protein (R12240, EC 2.3.1.274). Catalysed by phosphate acyltransferase: plsX (E0W69_014275).

The pathway described above: Glycerolipid metabolism - Rhizosphaericola mali
KEGG pathway arac00561
Class: Metabolism > Lipid metabolism
